Glycine cleavage in Nitrosospira multiformis ATCC 25196

Genome GCF_000196355.1 (Betaproteobacteria); 5 of 5 orthologous groups present.

- GcvP1, Glycine cleavage system protein P (pyridoxal-binding), N-terminal domain (COG0403; EC 1.4.4.2): NMUL_RS01105 (WP_011379574.1, 452 aa)
- GcvP2, Glycine cleavage system protein P (pyridoxal-binding), C-terminal domain (COG1003; EC 1.4.4.2): NMUL_RS01095 (WP_258039193.1, 503 aa)
- GcvT, Glycine cleavage system protein T (aminomethyltransferase) (COG0404; EC 2.1.2.10): NMUL_RS01115 (WP_011379576.1, 360 aa)
- GcvH, Glycine cleavage system protein H (lipoate-binding) (COG0509): NMUL_RS01110 (WP_011379575.1, 129 aa)
- Lpd, Dihydrolipoyl dehydrogenase (COG1249; EC 1.8.1.4): NMUL_RS02725 (WP_011379877.1, 626 aa), NMUL_RS04535 (WP_011380203.1, 483 aa), NMUL_RS10845 (WP_041353196.1, 470 aa)
